Exchange and demand reactions in unclassified Marvinbryantia (metagenomic species pangenome msp_0181)
Subsystem of Gut microbiome atlas model msp_0181, a genome-scale metabolic model of unclassified Marvinbryantia (metagenomic species pangenome msp_0181). It holds 138 reactions.

Boundary reactions, boundary, both ways: Cl-; Cu2+; Mg; Ca2+; H2O; H2; Fe2+; fe3; L-Alanine; L-Arginine; L-Asparagine; L-Aspartate; L-Cysteine; L-Glutamate; L-Glutamine; L-Histidine; L-Isoleucine; L-Leucine; L-Lysine; L-Methionine; L-Phenylalanine; L-Threonine; L-Tryptophan; L-Tyrosine; L-Valine; Glycine; L-Proline; Mn2+; Co2+; Folate; H+; Zn2+; L-Serine.
Boundary reactions, boundary, closed by default: Sulfate; Nitrite; O2; Amylotriose; BIOT; Cytidine; Cytosine; D-Alanine; Deoxyguanosine; Deoxyinosine; Deoxyuridine; GLUM; Glycerol; GSH; Guanine; Homocysteine; L-Inositol; Ornithine; PPi; XAN; 5'-Deoxyadenosine; Calomide; Carnosine; Cbl; Citrate; Cys-Gly; Glycolaldehyde; Maltohexaose; Methanol; N-Acetyl-D-glucosamine; PM; Putrescine; Sorbitol; Spermidine; Thiamin; Oxidized glutathione; Adenine; Nicotinamide; 4-Hydroxybenzoate; D-Glutamate; N-Acetyl-D-mannosamine; Siroheme; Menaquinone 7; 2-Demethylmenaquinone 8; Menaquinone 8; Ubiquinone-8; ABEE; Neu5Ac; Nicotinamide ribonucleotide; 1,2-Diacyl-sn-glycerol dioctadecanoyl; L-Fucose; Arabinan; Amylose; Melitose; H2O2.
Boundary reactions, boundary, leaves the system: NH3; Biomass; Butyrate; D-Lactate; Ethanol; Formate; L-Lactate; Propionate; CO2; Acetate; Succinate; (S,S)-2,3-Butanediol; H2S; Acetaldehyde; Choline; Acetoacetate; Formaldehyde; Fumarate; indol; Isovaleric acid.
Boundary reactions, boundary, enters the system: Phosphate; D-Glucose; Adenosine; AMP; Deoxyadenosine; Deoxycytidine; D-Ribose; Heme; HYXN; Inosine; LACT; L-Arabinose; Maltose; Niacin; Pyridoxal; Riboflavin; Sucrose; Thymidine; Thyminose; Uracil; Uridine; D-Arabinose; PAN; D-Fructose; D-Mannose; beta D-Galactose; Starch; Melibiose; Sulfite; N2.